L-arginine biosynthesis in Acidithiobacillus caldus SM-1

Class: Amino-acid biosynthesis. Proteins placed by automatic annotation (unreviewed entries).

Sub-pathway: N(2)-acetyl-L-ornithine from L-glutamate
Step 1 of 4: amino-acid N-acetyltransferase (EC 2.3.1.1). Genes: argA (Atc_0818, F9ZLY5)
  L-glutamate + acetyl-CoA = N-acetyl-L-glutamate + CoA + H(+) [RHEA:24292]
Step 1 of 4: amino-acid N-acetyltransferase (EC 2.3.1.1); glutamate N-acetyltransferase (EC 2.3.1.35). Genes: argJ (Atc_2644, F9ZQV2)
  L-glutamate + acetyl-CoA = N-acetyl-L-glutamate + CoA + H(+) [RHEA:24292]
  N(2)-acetyl-L-ornithine + L-glutamate = N-acetyl-L-glutamate + L-ornithine [RHEA:15349]
Step 2 of 4: acetylglutamate kinase (EC 2.7.2.8). Genes: argB (Atc_2614, F9ZQS2)
  N-acetyl-L-glutamate + ATP = N-acetyl-L-glutamyl 5-phosphate + ADP [RHEA:14629]
Step 3 of 4: N-acetyl-gamma-glutamyl-phosphate reductase (EC 1.2.1.38). Genes: argC (Atc_0442, F9ZSS0)
  N-acetyl-L-glutamate 5-semialdehyde + phosphate + NADP(+) = N-acetyl-L-glutamyl 5-phosphate + NADPH + H(+) [RHEA:21588]
Step 4 of 4: acetylornithine transaminase (EC 2.6.1.11). Genes: argD (Atc_2451, F9ZRT4)
  N(2)-acetyl-L-ornithine + 2-oxoglutarate = N-acetyl-L-glutamate 5-semialdehyde + L-glutamate [RHEA:18049]

Sub-pathway: carbamoyl phosphate from bicarbonate
Step 1 of 1: carbamoyl-phosphate synthase (glutamine-hydrolyzing) (EC 6.3.5.5). Genes: carA (Atc_0658, F9ZMF7)
  hydrogencarbonate + L-glutamine + 2 ATP + H2O = carbamoyl phosphate + L-glutamate + 2 ADP + phosphate + 2 H(+) [RHEA:18633]
  L-glutamine + H2O = L-glutamate + NH4(+) [RHEA:15889]
Step 1 of 1: carbamoyl-phosphate synthase (glutamine-hydrolyzing) (EC 6.3.5.5); carbamoyl-phosphate synthase (ammonia) (EC 6.3.4.16). Genes: carB (Atc_0656, F9ZMF6)
  hydrogencarbonate + L-glutamine + 2 ATP + H2O = carbamoyl phosphate + L-glutamate + 2 ADP + phosphate + 2 H(+) [RHEA:18633]
  hydrogencarbonate + NH4(+) + 2 ATP = carbamoyl phosphate + 2 ADP + phosphate + 2 H(+) [RHEA:18029]

Sub-pathway: L-arginine from L-ornithine and carbamoyl phosphate
Step 2 of 3: argininosuccinate synthase (EC 6.3.4.5). Genes: argG (Atc_2453, F9ZRT6)
  L-citrulline + L-aspartate + ATP = 2-(N(omega)-L-arginino)succinate + AMP + diphosphate + H(+) [RHEA:10932]
Step 3 of 3: argininosuccinate lyase (EC 4.3.2.1). Genes: argH (Atc_2706, F9ZTJ2)
  2-(N(omega)-L-arginino)succinate = fumarate + L-arginine [RHEA:24020]
